(R)-pantothenate biosynthesis in Bacterioplanes sanyensis

Class: Cofactor biosynthesis. Proteins placed by automatic annotation (unreviewed entries).

Sub-pathway: (R)-pantoate from 3-methyl-2-oxobutanoate
Step 1 of 2: 3-methyl-2-oxobutanoate hydroxymethyltransferase (EC 2.1.2.11). Genes: panB (CHH28_19440, A0A222FPL4)
  (6R)-5,10-methylene-5,6,7,8-tetrahydrofolate + 3-methyl-2-oxobutanoate + H2O = 2-dehydropantoate + (6S)-5,6,7,8-tetrahydrofolate [RHEA:11824]
Step 2 of 2: 2-dehydropantoate 2-reductase (EC 1.1.1.169). Genes: CHH28_09025 (A0A222FKR9), CHH28_12440 (A0A222FM15)
  (R)-pantoate + NADP(+) = 2-dehydropantoate + NADPH + H(+) [RHEA:16233]

Sub-pathway: beta-alanine from L-aspartate
Step 1 of 1: aspartate 1-decarboxylase (EC 4.1.1.11). Genes: panD (CHH28_19450, A0A222FQN2)
  L-aspartate + H(+) = beta-alanine + CO2 [RHEA:19497]

Sub-pathway: (R)-pantothenate from (R)-pantoate and beta-alanine
Step 1 of 1: pantoate--beta-alanine ligase (AMP-forming) (EC 6.3.2.1). Genes: panC (CHH28_19445, A0A222FPJ3)
  (R)-pantoate + beta-alanine + ATP = (R)-pantothenate + AMP + diphosphate + H(+) [RHEA:10912]
